A KEGG organism pathway
Organism: Paraburkholderia terricola (Prokaryotes > Bacteria > Betaproteobacteria > Paraburkholderia)
The steps and any description are KEGG's general ones. This genome's genes are matched to them by orthology.
Only part of this genome's gene assignments is listed here.

Reactions
Urea => CO2. Urea + H2O <=> CO2 + 2 Ammonia (R00131, EC 3.5.1.5). Catalysed by urease subunit alpha: ureC (CUJ90_03415); urease subunit beta: CUJ90_03420; urease subunit gamma: ureA (CUJ90_03425).
Urea => Urea-1-carboxylate. ATP + Urea + HCO3- <=> ADP + Orthophosphate + Urea-1-carboxylate (R00774, EC 6.3.4.6). Catalysed by urea/guanidine carboxylase: uca (CUJ90_03345).
Urea-1-carboxylate => CO2. Urea-1-carboxylate + H2O <=> 2 CO2 + 2 Ammonia (R00005, EC 3.5.1.54). Catalysed by allophanate hydrolase: atzF (CUJ90_03350).
Urea => HCO3-. Urea + 2 H2O <=> HCO3- + 2 Ammonia (R13420, EC 3.5.1.5). Catalysed by urease subunit alpha: ureC; urease subunit beta: CUJ90_03420; urease subunit gamma: ureA.
ATP + Guanidine + HCO3- <=> ADP + Orthophosphate + Carboxyguanidine (R13626, EC 6.3.4.26). Catalysed by urea/guanidine carboxylase: uca.

This pathway is Atrazine degradation - Paraburkholderia terricola.
KEGG pathway pts00791
Class: Metabolism > Xenobiotics biodegradation and metabolism
